Pathway: Pentose and glucuronate interconversions - Rhodopirellula baltica
KEGG pathway rba00040
Organism: Rhodopirellula baltica (Prokaryotes > Bacteria > Planctomycetota > Rhodopirellula)
Projected from a reference pathway through KEGG orthologs, so not all of it need apply to this organism.
Class: Metabolism > Carbohydrate metabolism

Reactions
  UDP-glucose <=> UDP-glucuronate. UDP-glucose + H2O + 2 NAD+ <=> UDP-glucuronate + 2 NADH + 2 H+ (R00286, EC 1.1.1.22). Catalysed by UDPglucose 6-dehydrogenase: ugdH (RB1784).
  Xylitol <=> D-Xylulose. Xylitol + NAD+ <=> D-Xylulose + NADH + H+ (R01896, EC 1.1.1.14). Catalysed by L-iditol 2-dehydrogenase: adh (RB5948), RB5320.
  D-Xylulose <=> D-Xylulose 5-phosphate. ATP + D-Xylulose <=> ADP + D-Xylulose 5-phosphate (R01639, EC 2.7.1.17). Catalysed by xylulokinase: xylB (RB12012).
  D-Glucose 1-phosphate => UDP-glucose. UTP + D-Glucose 1-phosphate <=> Diphosphate + UDP-glucose (R00289, EC 2.7.7.9). Catalysed by UTP--glucose-1-phosphate uridylyltransferase: hasC (RB9094).
  L-Xylulose <=> L-Xylulose 1-phosphate. ATP + L-Xylulose <=> ADP + L-Xylulose 1-phosphate (R01902, EC 2.7.1.5). Catalysed by rhamnulokinase: RB5406.
  D-Xylonate <=> 2-Dehydro-3-deoxy-D-xylonate. D-Xylonate <=> 2-Dehydro-3-deoxy-D-xylonate + H2O (R02429, EC 4.2.1.82). Catalysed by xylonate dehydratase: ilvD (RB11919).
  2-Dehydro-3-deoxy-D-xylonate <=> Pyruvate. 2-Dehydro-3-deoxy-D-xylonate <=> Pyruvate + Glycolaldehyde (R01782, EC 4.1.2.28). Catalysed by 2-dehydro-3-deoxy-D-pentonate aldolase: dapA (RB8798).
  2-Dehydro-3-deoxy-D-xylonate => 2,5-Dioxopentanoate. 2-Dehydro-3-deoxy-D-xylonate <=> 2,5-Dioxopentanoate + H2O (R09186, EC 4.2.1.141). Catalysed by 2-dehydro-3-deoxy-D-arabinonate dehydratase: hpaG (RB8851).
  2,5-Dioxopentanoate => 2-Oxoglutarate. 2,5-Dioxopentanoate + NADP+ + H2O <=> 2-Oxoglutarate + NADPH + H+ (R00264, EC 1.2.1.26). Catalysed by 2,5-dioxopentanoate dehydrogenase: RB8941.
  D-Xylose <=> D-Xylulose (R01432, EC 5.3.1.5). Catalysed by xylose isomerase: xylA (RB2658).
  Pectate => 4-(4-Deoxy-alpha-D-gluc-4-enuronosyl)-D-galacturonate. Pectate <=> 4-(4-Deoxy-alpha-D-gluc-4-enuronosyl)-D-galacturonate + Pectate (R02361, EC 4.2.2.2). Catalysed by pectate lyase: RB5316.
  D-Tagaturonate <=> D-Fructuronate (R11624, EC 5.1.2.7). Catalysed by tagaturonate epimerase: RB4129.
  D-Ribulose 5-phosphate <=> D-Xylulose 5-phosphate (R01529, EC 5.1.3.1). Catalysed by ribulose-phosphate 3-epimerase: rpe (RB1561).
  D-Ribulose <=> D-Ribulose 5-phosphate. ATP + D-Ribulose <=> ADP + D-Ribulose 5-phosphate (R01526, EC 2.7.1.16). Catalysed by L-ribulokinase: araB (RB8788).
  D-Ribulose 1-phosphate <=> Glycerone phosphate + Glycolaldehyde (R12696, EC 4.1.2.17). Catalysed by L-fuculose-phosphate aldolase: fucA (RB681), RB2568.
  L-Ribulose <=> L-Ribulose 5-phosphate. ATP + L-Ribulose <=> ADP + L-Ribulose 5-phosphate (R02439, EC 2.7.1.16). Catalysed by L-ribulokinase: araB.
  L-Ribulose 5-phosphate <=> L-Xylulose 5-phosphate (R03244, EC 5.1.3.22). Catalysed by L-ribulose-5-phosphate 3-epimerase: sgbU (RB1574), RB8266.
